4-amino-4-deoxy-alpha-L-arabinose undecaprenyl phosphate biosynthesis in Agarivorans albus MKT 106

Class: Glycolipid biosynthesis. Proteins placed by automatic annotation (unreviewed entries).

Sub-pathway: 4-amino-4-deoxy-alpha-L-arabinose undecaprenyl phosphate from UDP-4-deoxy-4-formamido-beta-L-arabinose and undecaprenyl phosphate
Step 1 of 2: undecaprenyl-phosphate 4-deoxy-4-formamido-L-arabinose transferase (EC 2.4.2.53). Genes: arnC (AALB_0182, R9PFH3)
  UDP-4-deoxy-4-formamido-beta-L-arabinose + di-trans,octa-cis-undecaprenyl phosphate = 4-deoxy-4-formamido-alpha-L-arabinopyranosyl di-trans,octa-cis-undecaprenyl phosphate + UDP [RHEA:27722]
Step 2 of 2: 4-deoxy-4-formamido-L-arabinose-phosphoundecaprenol deformylase (EC 3.5.1.n3). Genes: arnD (AALB_0184, R9PFE7)
  4-deoxy-4-formamido-alpha-L-arabinopyranosyl di-trans,octa-cis-undecaprenyl phosphate + H2O = 4-amino-4-deoxy-alpha-L-arabinopyranosyl di-trans,octa-cis-undecaprenyl phosphate + formate [RHEA:27734]
